Regulon: Tp5g01440 targets
Species: Thellungiella parvula
Database: PlantRegMap
Method: promoter motif matches that lie in conserved elements or pass the FunTFBS conservation filter

Targets with a functional binding site (FunTFBS) (4):
Tp1g24170, Tp2g18880, Tp3g08160, Tp7g32120

Targets with a motif in a conserved element (47):
Tp7g34750, Tp5g30220, Tp7g26250, Tp3g14260, Tp6g22170, Tp6g24130, Tp6g20910, Tp7g02320, Tp3g09900, Tp7g33280, Tp5g24580, Tp3g13540, Tp7g33570, Tp1g13810, Tp3g17670, Tp1g05610, Tp7g35880, Tp7g15460, Tp1g18530, Tp1g08620, Tp7g29840, Tp3g04670, Tp5g13170, Tp3g04860, Tp1g05020,
Tp4g02420, Tp3g31290, Tp1g05620, Tp1g24640, Tp7g36270, Tp1g05190, Tp5g28210, Tp7g17140, Tp2g00930, Tp1g03330, Tp1g18170, Tp5g36030, Tp1g01580, Tp5g00900, Tp3g14920, Tp6g20170, Tp3g14540, Tp6g29260, Tp3g07150, Tp6g19240, Tp2g12890, Tp1g05010
